Cell wall organisation > pectin > homogalacturonan > biosynthesis > GAUT1:GAUT7 galacturonosyltransferase heterodimer > component GAUT1
Setaria viridis, MapMan bin assignment (PLAZA 5.0)

Identifier: 21.3.1.1.1.1
Parent bin: Cell wall organisation > pectin > homogalacturonan > biosynthesis > GAUT1:GAUT7 galacturonosyltransferase heterodimer

Genes assigned to this bin (2):
- LOC117837347 (polygalacturonate 4-alpha-galacturonosyltransferase)
- LOC117843797 (polygalacturonate 4-alpha-galacturonosyltransferase)
